A KEGG organism pathway
Organism: Exaiptasia diaphana (Aiptasia) (Eukaryotes > Animals > other Eumetazoa > Cnidarians)
Projected from a reference pathway through KEGG orthologs, so not all of it need apply to this organism.
Only part of this genome's gene assignments is listed here.

## Reaction sequence 1
1. GDP-mannose => GDP-4-dehydro-6-deoxy-D-mannose. GDP-mannose <=> GDP-4-dehydro-6-deoxy-D-mannose + H2O (R00888, EC 4.2.1.47). Catalysed by GDPmannose 4,6-dehydratase: 110240943.
2. GDP-4-dehydro-6-deoxy-D-mannose => GDP-L-fucose. GDP-L-fucose + NADP+ <=> GDP-4-dehydro-6-deoxy-D-mannose + NADPH + H+ (R05692, EC 1.1.1.271). Catalysed by GDP-L-fucose synthase: 110233059.

## Further reactions
  UDP-glucose => UDP-glucuronate. UDP-glucose + H2O + 2 NAD+ <=> UDP-glucuronate + 2 NADH + 2 H+ (R00286, EC 1.1.1.22). Catalysed by UDPglucose 6-dehydrogenase: 110251333.
  N-Acetylneuraminate 9-phosphate => N-Acetylneuraminate. N-Acetylneuraminate 9-phosphate + H2O <=> N-Acetylneuraminate + Orthophosphate (R01805, EC 3.1.3.29). Catalysed by N-acylneuraminate-9-phosphatase: 110250578.
  dTDP-glucose => dTDP-4-oxo-6-deoxy-D-glucose. dTDP-glucose <=> dTDP-4-oxo-6-deoxy-D-glucose + H2O (R06513, EC 4.2.1.46). Catalysed by dTDP-glucose 4,6-dehydratase: 110246141.
  UDP-glucose => UDP-4-dehydro-6-deoxy-D-glucose. UDP-glucose <=> UDP-4-dehydro-6-deoxy-D-glucose + H2O (R00293, EC 4.2.1.76). Catalysed by UDP-glucose 4,6-dehydratase: 110246141.
  D-Mannose 1-phosphate <=> GDP-mannose. GTP + D-Mannose 1-phosphate <=> Diphosphate + GDP-mannose (R00885, EC 2.7.7.13). Catalysed by mannose-1-phosphate guanylyltransferase: 110234068, 110237450.
  Ferricytochrome b5 => Ferrocytochrome b5. NADH + 2 Ferricytochrome b5 <=> NAD+ + 2 Ferrocytochrome b5 + H+ (R00100, EC 1.6.2.2). Catalysed by cytochrome-b5 reductase: 110234242, 110234672, 110240818, 110253277.
  N-Acetylneuraminate => N-Acetyl-D-mannosamine. N-Acetylneuraminate <=> N-Acetyl-D-mannosamine + Pyruvate (R01811, EC 4.1.3.3). Catalysed by N-acetylneuraminate lyase: 110241998, 110242763.
  D-Glucose 1-phosphate <=> UDP-glucose. UTP + D-Glucose 1-phosphate <=> Diphosphate + UDP-glucose (R00289, EC 2.7.7.9). Catalysed by UTP--glucose-1-phosphate uridylyltransferase: 110252743.
  N-Acetyl-alpha-D-glucosamine 1-phosphate => UDP-N-acetyl-alpha-D-glucosamine. UTP + N-Acetyl-alpha-D-glucosamine 1-phosphate <=> Diphosphate + UDP-N-acetyl-alpha-D-glucosamine (R00416, EC 2.7.7.23). Catalysed by UDP-N-acetylglucosamine/UDP-N-acetylgalactosamine diphosphorylase: 110240169.

The pathway described above: O-Antigen nucleotide sugar biosynthesis - Exaiptasia diaphana (Aiptasia)
KEGG pathway epa00541
Class: Metabolism > Glycan biosynthesis and metabolism

## Modules complete in this genome
  GDP-L-Fuc biosynthesis, GDP-Man => GDP-L-Fuc (M01016)
